Organism: Pullulanibacillus KACC 23026, genome GCF_029094525.1 (Bacilli); 8 of 11 orthologous groups of one pathway present.

- Gdh, Glucose 1-dehydrogenase (COG1063; EC 1.1.1.47): PU629_RS01925 (WP_275282579.1, 341 aa), PU629_RS02500 (WP_275282695.1, 378 aa), PU629_RS03055 (WP_275282801.1, 343 aa), PU629_RS03060 (WP_275282802.1, 339 aa), PU629_RS03510 (WP_275282894.1, 369 aa), PU629_RS03590 (WP_275282910.1, 344 aa), PU629_RS03995 (WP_275282983.1, 341 aa), PU629_RS11250 (WP_275280163.1, 349 aa), PU629_RS12975 (WP_275280492.1, 337 aa)
  (1) D-glucose + NADP(+) = D-glucono-1,5-lactone + NADPH + H(+). (2) D-glucose + NAD(+) = D-glucono-1,5-lactone + NADH + H(+)
- Gld, Glucose 1-dehydrogenase (COG2303; EC 1.1.5.9): PU629_RS13250 (WP_275280545.1, 710 aa)
  a quinone + D-glucose = D-glucono-1,5-lactone + a quinol
- GntF, Gluconate kinase (COG1070; EC 2.7.1.12): PU629_RS03020 (WP_275282794.1, 504 aa), PU629_RS12180 (WP_275280341.1, 470 aa), PU629_RS13535 (WP_275280597.1, 540 aa), PU629_RS14170 (WP_275280716.1, 497 aa), PU629_RS17740 (WP_275281364.1, 514 aa)
  D-gluconate + ATP = 6-phospho-D-gluconate + ADP + H(+)
- Gad, Gluconate dehydratase (COG4948; EC 4.2.1.39): PU629_RS01010 (WP_275282402.1, 372 aa), PU629_RS02305 (WP_275282658.1, 394 aa), PU629_RS02820 (WP_275282756.1, 382 aa), PU629_RS12920 (WP_275280481.1, 365 aa)
  D-gluconate = 2-dehydro-3-deoxy-D-gluconate + H2O
- CutA, Glyceraldehyde dehydrogenase large chain (COG1529; EC 1.2.99.8): PU629_RS00545 (WP_275282311.1, 776 aa), PU629_RS10855 (WP_275284267.1, 763 aa)
  D-glyceraldehyde + A + H2O = (R)-glycerate + AH2 + H(+)
- CutB, Glyceraldehyde dehydrogenase medium chain (COG1319; EC 1.2.99.8): PU629_RS00550 (WP_275282312.1, 280 aa), PU629_RS10850 (WP_275284266.1, 297 aa)
  D-glyceraldehyde + A + H2O = (R)-glycerate + AH2 + H(+)
- CutC, Glyceraldehyde dehydrogenase small chain (COG2080; EC 1.2.99.8): PU629_RS00555 (WP_275282313.1, 157 aa), PU629_RS10860 (WP_275284400.1, 149 aa)
  D-glyceraldehyde + A + H2O = (R)-glycerate + AH2 + H(+)
- GarK, Glycerate 2-kinase (COG1929; EC 2.7.1.165): PU629_RS02290 (WP_275282655.1, 373 aa)
  (R)-glycerate + ATP = (2R)-2-phosphoglycerate + ADP + H(+)
Not found in this genome: Gnl (COG3386), GntK (COG3265), GckA (COG2379)

Pathway or system: Non-phosphorylated Entner-Doudoroff pathway.
